A KEGG organism pathway
Organism: Neurospora tetrasperma (Eukaryotes > Fungi > Ascomycetes > Sordariomycetes)
Genes are placed on KEGG's reference pathway by orthology. The organism may not use every step.

Reaction sequence 1 (genes listed for only part of it)
1. L-Aspartate => Iminoaspartate. Reaction R00481 or R07410 or R07407. No gene is listed for this step.
2. Iminoaspartate => Quinolinate. Reaction R04292. No gene is listed for this step.
3. Quinolinate => Nicotinate D-ribonucleotide. Nicotinate D-ribonucleotide + Diphosphate + CO2 <=> Quinolinate + 5-Phospho-alpha-D-ribose 1-diphosphate (R03348, EC 2.4.2.19). Catalysed by nicotinate-nucleotide pyrophosphorylase (carboxylating): NEUTE1DRAFT_126722 (NEUTE1DRAFT126722).
4. Nicotinate D-ribonucleotide <=> Deamino-NAD+. ATP + Nicotinate D-ribonucleotide <=> Diphosphate + Deamino-NAD+ (R03005, EC 2.7.7.1, 2.7.7.18). Catalysed by nicotinamide mononucleotide adenylyltransferase: NEUTE1DRAFT_87829 (NEUTE1DRAFT87829); nicotinamide-nucleotide adenylyltransferase: NEUTE1DRAFT_146930 (NEUTE1DRAFT146930).
5. Deamino-NAD+ => NAD+. ATP + Deamino-NAD+ + L-Glutamine + H2O <=> AMP + Diphosphate + NAD+ + L-Glutamate (R00257, EC 6.3.5.1). Catalysed by NAD+ synthase (glutamine-hydrolysing): NEUTE1DRAFT_77458 (NEUTE1DRAFT77458).

Further reactions
- Succinate semialdehyde => Succinate. Succinate semialdehyde + NAD+ + H2O <=> Succinate + NADH + H+ (R00713, EC 1.2.1.16). Catalysed by succinate-semialdehyde dehydrogenase / glutarate-semialdehyde dehydrogenase: NEUTE1DRAFT_105161 (NEUTE1DRAFT105161).
- Succinate semialdehyde => Succinate. Succinate semialdehyde + NADP+ + H2O <=> Succinate + NADPH + H+ (R00714, EC 1.2.1.16, 1.2.1.79). Catalysed by succinate-semialdehyde dehydrogenase / glutarate-semialdehyde dehydrogenase: NEUTE1DRAFT_105161.
- Nicotinate D-ribonucleotide <=> Nicotinate. Nicotinate D-ribonucleotide + Diphosphate + ADP + Orthophosphate <=> Nicotinate + 5-Phospho-alpha-D-ribose 1-diphosphate + ATP + H2O + H+ (R01724, EC 6.3.4.21). Catalysed by nicotinate phosphoribosyltransferase: NEUTE1DRAFT_93100 (NEUTE1DRAFT93100).
- Nicotinate D-ribonucleotide => Nicotinate D-ribonucleoside. Nicotinate D-ribonucleotide + H2O <=> Nicotinate D-ribonucleoside + Orthophosphate (R03346, EC 3.1.3.-). Catalysed by IMP and pyridine-specific 5'-nucleotidase: NEUTE1DRAFT_55104 (NEUTE1DRAFT55104); pyrimidine and pyridine-specific 5'-nucleotidase: NEUTE1DRAFT_61753 (NEUTE1DRAFT61753).
- Nicotinate D-ribonucleoside => Nicotinate D-ribonucleotide. Nicotinate D-ribonucleotide + ADP <=> Nicotinate D-ribonucleoside + ATP (R03347, EC 2.7.1.173). Catalysed by nicotinamide/nicotinate riboside kinase: NEUTE1DRAFT_110851 (NEUTE1DRAFT110851).
- Nicotinate D-ribonucleoside => Nicotinate. Nicotinate D-ribonucleoside + H2O <=> Nicotinate + D-Ribose (R10046, EC 3.2.2.3). Catalysed by uridine nucleosidase: NEUTE1DRAFT_132569 (NEUTE1DRAFT132569).
- Deamino-NAD+ => Nicotinate D-ribonucleotide. Deamino-NAD+ + H2O <=> AMP + Nicotinate D-ribonucleotide (R03004, EC 3.6.1.22). Catalysed by NAD+ diphosphatase: NEUTE1DRAFT_82095 (NEUTE1DRAFT82095).
- NAD+ => Nicotinamide D-ribonucleotide. NAD+ + H2O <=> AMP + Nicotinamide D-ribonucleotide (R00103, EC 3.6.1.22). Catalysed by NAD+ diphosphatase: NEUTE1DRAFT_82095.
- Nicotinamide D-ribonucleotide <=> NAD+. ATP + Nicotinamide D-ribonucleotide <=> Diphosphate + NAD+ (R00137, EC 2.7.7.1, 2.7.7.18). Catalysed by nicotinamide mononucleotide adenylyltransferase: NEUTE1DRAFT_87829; nicotinamide-nucleotide adenylyltransferase: NEUTE1DRAFT_146930.
- NAD+ => NADP+. ATP + NAD+ <=> ADP + NADP+ (R00104, EC 2.7.1.23). Catalysed by NAD+ kinase: NEUTE1DRAFT_120220 (NEUTE1DRAFT120220), NEUTE1DRAFT_90967 (NEUTE1DRAFT90967).
- NAD+ => Nicotinamide. NAD+ + Histone N6-acetyl-L-lysine + H2O <=> Nicotinamide + Histone-L-lysine + O-Acetyl-ADP-ribose + H+ (R10633, EC 2.3.1.286). Catalysed by NAD-dependent protein deacetylase SIR2: NEUTE1DRAFT_72738 (NEUTE1DRAFT72738), NEUTE1DRAFT_88650 (NEUTE1DRAFT88650), NEUTE1DRAFT_92837 (NEUTE1DRAFT92837); NAD-dependent protein deacetylase/lipoamidase sirtuin 4: NEUTE1DRAFT_122240 (NEUTE1DRAFT122240); NAD-dependent protein deacetylase sirtuin 5: NEUTE1DRAFT_88258 (NEUTE1DRAFT88258); NAD-dependent protein deacetylase sirtuin 7: NEUTE1DRAFT_77995 (NEUTE1DRAFT77995).
- NAD+ => Nicotinamide. NAD+ + Protein N6-acetyl-L-lysine + H2O <=> Nicotinamide + Protein lysine + O-Acetyl-ADP-ribose + H+ (R10634, EC 2.3.1.286). Catalysed by NAD-dependent protein deacetylase SIR2: NEUTE1DRAFT_72738, NEUTE1DRAFT_88650, NEUTE1DRAFT_92837; NAD-dependent protein deacetylase/lipoamidase sirtuin 4: NEUTE1DRAFT_122240; NAD-dependent protein deacetylase sirtuin 5: NEUTE1DRAFT_88258; NAD-dependent protein deacetylase sirtuin 7: NEUTE1DRAFT_77995.
- NAD+ <=> NADP+. NADPH + NAD+ + H+ <=> NADP+ + NADH + H+ (R13176, EC 7.1.1.1). Catalysed by proton-translocating NAD(P)+ transhydrogenase: NEUTE1DRAFT_107514 (NEUTE1DRAFT107514).
- Nicotinamide D-ribonucleotide => Nicotinamide-beta-riboside. Nicotinamide D-ribonucleotide + H2O <=> Nicotinamide-beta-riboside + Orthophosphate (R02323, EC 3.1.3.-). Catalysed by IMP and pyridine-specific 5'-nucleotidase: NEUTE1DRAFT_55104; pyrimidine and pyridine-specific 5'-nucleotidase: NEUTE1DRAFT_61753.
- Nicotinamide-beta-riboside => Nicotinamide. Nicotinamide-beta-riboside + H2O <=> Nicotinamide + D-Ribose (R01273, EC 3.2.2.3). Catalysed by uridine nucleosidase: NEUTE1DRAFT_132569.
- Nicotinamide-beta-riboside => Nicotinamide D-ribonucleotide. ATP + Nicotinamide-beta-riboside <=> ADP + Nicotinamide D-ribonucleotide (R02324, EC 2.7.1.22). Catalysed by nicotinamide/nicotinate riboside kinase: NEUTE1DRAFT_110851.

Name of this pathway: Nicotinate and nicotinamide metabolism - Neurospora tetrasperma
KEGG pathway nte00760
Class: Metabolism > Metabolism of cofactors and vitamins
